CDP-diacylglycerol biosynthesis in Heterodermia speciosa

Class: Phospholipid metabolism. Proteins placed by automatic annotation (unreviewed entries).

Sub-pathway: CDP-diacylglycerol from sn-glycerol 3-phosphate
Step 3 of 3: phosphatidate cytidylyltransferase (EC 2.7.7.41). Genes: HETSPECPRED_008996 (A0A8H3G2V0)
  a 1,2-diacyl-sn-glycero-3-phosphate + CTP + H(+) = a CDP-1,2-diacyl-sn-glycerol + diphosphate [RHEA:16229]

Not placed at a step:
Other members. Genes: TAMM41 (HETSPECPRED_004801, A0A8H3I2J9)
